# D-Amino acid metabolism - Peterkaempfera podocarpi
KEGG pathway ppod00470
Organism: Peterkaempfera podocarpi (Prokaryotes > Bacteria > Actinomycetota > Peterkaempfera)
Projected from a reference pathway through KEGG orthologs, so not all of it need apply to this organism.
Only part of this genome's gene assignments is listed here.
Class: Metabolism > Metabolism of other amino acids

[Reactions]
- D-Arginine => D-Ornithine. D-Arginine + H2O <=> D-Ornithine + Urea (R02458, EC 3.5.3.10). Catalysed by guanidinobutyrase / D-arginase: speB (AB0761_05870), speB (AB0761_11985).
- L-Alanine <=> D-Alanine (R00401, EC 5.1.1.1). Catalysed by alanine racemase: alr (AB0761_22310).
- D-Glutamine => D-Glutamate. D-Glutamine + H2O <=> D-Glutamate + Ammonia (R01579, EC 3.5.1.2). Catalysed by phosphoribosylformylglycinamidine synthase subunit PurQ / glutaminase: purQ (AB0761_20180).
- D-Glutamate => UDP-N-acetylmuramoyl-L-alanyl-D-glutamate. ATP + UDP-N-acetylmuramoyl-L-alanine + D-Glutamate <=> ADP + Orthophosphate + UDP-N-acetylmuramoyl-L-alanyl-D-glutamate (R02783, EC 6.3.2.9). Catalysed by UDP-N-acetylmuramoylalanine--D-glutamate ligase: murD (AB0761_28930).
- D-Cysteine => Pyruvate. D-Cysteine + H2O <=> Hydrogen sulfide + Ammonia + Pyruvate (R01874, EC 4.4.1.15). Catalysed by D-cysteine desulfhydrase: AB0761_32750.
- LL-2,6-Diaminoheptanedioate <=> meso-2,6-Diaminoheptanedioate (R02735, EC 5.1.1.7). Catalysed by diaminopimelate epimerase: dapF (AB0761_12695).
